A KEGG organism pathway
Organism: Paenibacillus taichungensis (Prokaryotes > Bacteria > Bacilli > Paenibacillus)
Derived from the reference map by orthology, which does not show that the pathway is active here.
Only part of this genome's gene assignments is listed here.

## Genes
- mraY (ACJYJG_22215): phospho-N-acetylmuramoyl-pentapeptide-transferase [K01000; EC 2.7.8.13]
- alr (ACJYJG_07110): alanine racemase [K01775; EC 5.1.1.1]
- alr (ACJYJG_15075): alanine racemase [K01775; EC 5.1.1.1]
- murF (ACJYJG_22220): UDP-N-acetylmuramoyl-tripeptide--D-alanyl-D-alanine ligase [K01929; EC 6.3.2.10]
- ACJYJG_03280: M15 family metallopeptidase [K07260; EC 3.4.17.14]
- vanG (ACJYJG_15085): D-alanine---D-serine ligase [K18856; EC 6.3.2.35]

The pathway described above: Vancomycin resistance - Paenibacillus taichungensis
KEGG pathway ptac01502
Class: Human Diseases > Drug resistance: antimicrobial

Vancomycin (VCM) is a glycopeptide antibiotic agent that inhibits the synthesis of peptidolgycan in the production of bacterial cell walls. It is active in most Gram-positive bacteria and acts by binding to the D-Ala-D-Ala C-terminus of pentapeptide, thus blocking the addition of subunits to the peptidoglycan backbone. The resistance to VCM was first described among enterococci in the late 1980s in Europe. Subsequently, vancomycin-resistant enteococci (VRE) have been observed in many countries. The genes encoding resistance are carried on plasmids that can tranfer themselves from cell to cell and on tranponsons that can jump from plamids to the chromosome. Up to now, at least six resistance operon types are characterized, namely VanA, VanB, VanC, VanD, VanE and VanG. The VanA and VanB operons are detected on plasmids or in the chromosome, whereas the rest are found in the chromosome. In addition, Streptomyces, which is non-pathogenic, non-glycopeptide-producing actinomycete, also shows high-level resistance to VCM. In Streptomyces, novel genes (vanK and vanJ) are characterized with no counterparts found in the resistance clusters of pathogenic bacteria. The expression of vancomycin resistance pathway is induced by the VanS-VanR two component system, and D-Ala-D-Lac or D-Ala-D-Ser dipsipeptides are formed in place of D-Ala-D-Ala dipeptide. Thus, VCM cannot bind to pentadepsipeptide[D-Lac] or pentadepsipeptide[D-Ser]. The D-Ala-D-Lac variation shows high levels of resistance to VCM, especially in VanA type, wheras the D-Ala-D-Ser variation shows low levels of resistance. The modified pepidoglycan can interact with cross-linking enzymes (PBPs), thus cell wall is successfully formed.
